MapMan bin: DNA damage response > DNA repair mechanisms > homologous recombination repair (HR) > DNA resection MRE11-RAD50-NBS1 (MRN) complex > MRE11 component
Species: Arabidopsis thaliana
Database: MapMan bin assignment (Mercator4 X4, Ensembl Plants 39)
Identifier: 14.5.6.1.1
Parent bin: DNA damage response > DNA repair mechanisms > homologous recombination repair (HR) > DNA resection MRE11-RAD50-NBS1 (MRN) complex

Genes assigned to this bin (1):
- MRE11 (DNA repair and meiosis protein (Mre11))
